MapMan bin: Cell division > mitochondrion/peroxisome binary fission > peroxisome fission > peroxisomal fission factor (PEX11)
Species: Beta vulgaris subsp. vulgaris
Database: MapMan bin assignment (MapMan store resource 534)
Identifier: 13.6.6.1
Parent bin: Cell division > mitochondrion/peroxisome binary fission > peroxisome fission

Genes assigned to this bin (3):
- bv1_020130_eqxy
- bv2_044740_efmk
- bv9_218040_umxe
